Cytoskeleton organisation > microtubular network > Kinesin microtubule-based motor protein activities > motor protein (Kinesin-8)
Sequoiadendron giganteum, MapMan bin assignment (PLAZA 5.0)

Identifier: 20.1.3.7
Parent bin: Cytoskeleton organisation > microtubular network > Kinesin microtubule-based motor protein activities

Genes assigned to this bin (4):
SEGI_01672, SEGI_22164, SEGI_30510, SEGI_37858
